# Mapk8
Organism: Rattus norvegicus (translated from human by orthology)
Evidence: text mining, prediction, high-throughput screens or automatic expansion of pathway diagrams; not curated as such by hand
Identifier: P49185
Protein name: Mitogen-activated protein kinase 8

Text-mined or predicted regulation:
Phosphorylation at Thr183 by Prkcz [NCI-PID; PMID 10962008, 17646398, 18667433, 8702918]; A0A8I5Y5L2 [NCI-PID; PMID 10930450, 12213839, 18426980]; Cdc42 [NCI-PID; PMID 10930450, 12213839, 18426980]; Prkcb [NCI-PID; PMID 12917261, 9891069]; Nr3c1 [NCI-PID; PMID 10974006]; Map3k1 [NCI-PID; PMID 15757900]; F7EK55 [NCI-PID; PMID 10882101]; Prkcq [NCI-PID; PMID 16210616]; Rala [NCI-PID; PMID 15538382]; Ralb [NCI-PID; PMID 15538382]; Btk [NCI-PID; PMID 9108083]; Sdc2 [NCI-PID; PMID 15936998]; Hgf [BEL-Large-Corpus; PMID 17667909]; Lipg [REACH; PMID 29234693]; Ern1 [REACH; PMID 27009865]; Tor1a [REACH; PMID 29234691]; Cdk1 [KEA; PMID 17570479]; D4A5V8 [KEA; PMID 17570479]; Mapk3 [PhosphoNetworks]
Phosphorylation at Tyr185 by Prkcz [NCI-PID; PMID 10962008, 17646398, 18667433, 8702918]; A0A8I5Y5L2 [NCI-PID; PMID 10930450, 12213839, 18426980]; Cdc42 [NCI-PID; PMID 10930450, 12213839, 18426980]; Prkcb [NCI-PID; PMID 12917261, 9891069]; Nr3c1 [NCI-PID; PMID 10974006]; Map3k1 [NCI-PID; PMID 15757900]; F7EK55 [NCI-PID; PMID 10882101]; Prkcq [NCI-PID; PMID 16210616]; Rala [NCI-PID; PMID 15538382]; Ralb [NCI-PID; PMID 15538382]; Btk [NCI-PID; PMID 9108083]; Sdc2 [NCI-PID; PMID 15936998]; Ern1 [REACH; PMID 27009865]; Dyrk1b [PhosphoNetworks]